Path2Models BMID000000141736: One carbon pool by folate
Organism: Sclerotinia sclerotiorum (strain ATCC 18683 / 1980 / Ss-1)
25 reactions and 17 genes.
The model assigns no subsystems; reactions are grouped by the KEGG pathway of their KEGG reaction, so a group may be only a fragment of its pathway. Arrows are two-way because the pipeline did not curate directions.

1. 5,10-Methylenetetrahydrofolate:dUMP C-methyltransferase, EC 2.1.1.45
   (6R)-5,10-methylenetetrahydrofolate + dUMP ⇌ dTMP + dihydrofolate(2-)  (intracellular)
   Genes: SS1G_08456

2. 5,6,7,8-tetrahydrofolate:NAD+ oxidoreductase, EC 1.5.1.3
   H(+) + NADH(2-) + dihydrofolate(2-) ⇌ (6S)-5,6,7,8-tetrahydrofolate + NAD(+)  (intracellular)
   Genes: SS1G_08803

3. 5,10-methylenetetrahydrofolate:NAD+ oxidoreductase, EC 1.5.1.15, 1.5.1.5
   (6R)-5,10-methylenetetrahydrofolate + NAD(+) ⇌ NADH(2-) + (6R)-5,10-methenyltetrahydrofolate  (intracellular)
   Genes: SS1G_07751 or SS1G_03895

4. R04326, EC 2.1.2.2
   H2O + N(1)-(5-phospho-D-ribosyl)glycinamide(1-) + (6R)-5,10-methenyltetrahydrofolate ⇌ 2 H(+) + N(2)-formyl-N(1)-(5-phospho-D-ribosyl)glycinamide(2-) + (6S)-5,6,7,8-tetrahydrofolate  (intracellular)
   Genes: SS1G_04681

5. 10-Formyltetrahydrofolate:5'-phosphoribosylglycinamide formyltransferase, EC 2.1.2.2
   H(+) + N(2)-formyl-N(1)-(5-phospho-D-ribosyl)glycinamide(2-) + (6S)-5,6,7,8-tetrahydrofolate ⇌ 10-formyltetrahydrofolate(2-) + N(1)-(5-phospho-D-ribosyl)glycinamide(1-)  (intracellular)
   Genes: SS1G_04681 or SS1G_03895 or SS1G_12872

6. 10-Formyltetrahydrofolate:5'-phosphoribosyl-5-amino-4-imidazolecarboxamide formyltransferase, EC 2.1.2.3
   10-formyltetrahydrofolate(2-) + 5-amino-1-(5-phospho-D-ribosyl)imidazole-4-carboxamide(2-) ⇌ 5-formamido-1-(5-phospho-D-ribosyl)imidazole-4-carboxamide(2-) + (6S)-5,6,7,8-tetrahydrofolate  (intracellular)
   Genes: SS1G_12872 or SS1G_03895 or SS1G_04681

7. 5,10-Methylenetetrahydrofolate:glycine hydroxymethyltransferase, EC 2.1.2.1
   (6R)-5,10-methylenetetrahydrofolate + H2O + glycine ⇌ L-serine + (6S)-5,6,7,8-tetrahydrofolate  (intracellular)
   Genes: SS1G_03729 or SS1G_11816 or SS1G_06759

8. S-aminomethyldihydrolipoylprotein:(6S)-tetrahydrofolate aminomethyltransferase (ammonia-forming), EC 2.1.2.10
   NH4(+) + dihydrolipoylprotein + (6R)-5,10-methylenetetrahydrofolate ⇌ (6S)-5,6,7,8-tetrahydrofolate + S(8)-aminomethyldihydrolipoylprotein  (intracellular)
   Genes: SS1G_06759 or SS1G_03729 or SS1G_11816

9. 10-Formyltetrahydrofolate amidohydrolase, EC 3.5.1.10
   H2O + 10-formyltetrahydrofolate(2-) ⇌ H(+) + formate + (6S)-5,6,7,8-tetrahydrofolate  (intracellular)
   Genes: SS1G_06272

10. Formate:tetrahydrofolate ligase (ADP-forming), EC 3.5.4.9, 6.3.4.3
   ATP + formate + (6S)-5,6,7,8-tetrahydrofolate ⇌ 10-formyltetrahydrofolate(2-) + ADP + phosphate  (intracellular)
   Genes: SS1G_03895 or SS1G_04681 or SS1G_12872

11. 5,10-Methenyltetrahydrofolate 5-hydrolase (decyclizing), EC 3.5.4.9, 6.3.4.3
   H2O + (6R)-5,10-methenyltetrahydrofolate ⇌ H(+) + 10-formyltetrahydrofolate(2-)  (intracellular)
   Genes: SS1G_03895

12. 10-Formyltetrahydrofolate:L-methionyl-tRNA N-formyltransferase, EC 2.1.2.9
   (6S)-5,6,7,8-tetrahydrofolate + N-formylmethionyl-tRNA(fMet) ⇌ 10-formyltetrahydrofolate(2-) + Met-tRNA(Met)  (intracellular)
   Genes: SS1G_03801

13. 5,6,7,8-tetrahydrofolate:NADP+ oxidoreductase, EC 1.5.1.3
   H(+) + dihydrofolate(2-) + NADPH ⇌ NADP(+) + (6S)-5,6,7,8-tetrahydrofolate  (intracellular)
   Genes: SS1G_08803

14. dihydrofolate:NADP+ oxidoreductase, EC 1.5.1.3
   H(+) + NADPH + folate ⇌ dihydrofolate(2-) + NADP(+)  (intracellular)
   Genes: SS1G_08803

15. dihydrofolate:NAD+ oxidoreductase, EC 1.5.1.3
   H(+) + NADH(2-) + folate ⇌ dihydrofolate(2-) + NAD(+)  (intracellular)
   Genes: SS1G_08803

16. 5-methyltetrahydrofolate:NAD+ oxidoreductase, EC 1.5.1.20
   H(+) + NADH(2-) + (6R)-5,10-methylenetetrahydrofolate ⇌ 5-methyltetrahydrofolate(2-) + NAD(+)  (intracellular)
   Genes: SS1G_02009 or SS1G_09764

17. 5-methyltetrahydrofolate:NADP+ oxidoreductase, EC 1.5.1.20, 1.7.99.5
   H(+) + (6R)-5,10-methylenetetrahydrofolate + NADPH ⇌ 5-methyltetrahydrofolate(2-) + NADP(+)  (intracellular)
   Genes: SS1G_02009 or SS1G_09764

18. 5-Methyltetrahydrofolate:L-homocysteine S-methyltransferase, EC 2.1.1.13, 2.1.1.14
   L-methionine zwitterion + (6S)-5,6,7,8-tetrahydrofolate ⇌ homocysteine zwitterion + 5-methyltetrahydrofolate(2-)  (intracellular)
   Genes: SS1G_04608 or SS1G_10919

19. 5-methyltetrahydrofolate:ferredoxin oxidoreductase, EC 1.5.7.1
   2 H(+) + 2 reduced ferredoxin + (6R)-5,10-methylenetetrahydrofolate ⇌ 2 oxidized ferredoxin + 5-methyltetrahydrofolate(2-)  (intracellular)
   Genes: SS1G_02009 or SS1G_09764

20. 5,10-methylenetetrahydrofolate:NADP+ oxidoreductase, EC 1.5.1.5
   (6R)-5,10-methylenetetrahydrofolate + NADP(+) ⇌ (6R)-5,10-methenyltetrahydrofolate + NADPH  (intracellular)
   Genes: SS1G_03895 or SS1G_07751

21. 5-Formyltetrahydrofolate cyclo-ligase (ADP-forming), EC 6.3.3.2
   H(+) + ATP + 5-Formyltetrahydrofolate ⇌ H(+) + (6R)-5,10-methenyltetrahydrofolate + ADP + phosphate  (intracellular)
   Genes: SS1G_07898 or SS1G_09961

22. S-Aminomethyldihydrolipoylprotein:(6S)-tetrahydrofolate aminomethyltransferase (ammonia-forming), EC 2.1.2.10
   H2O + (6R)-5,10-methenyltetrahydrofolate ⇌ H(+) + 5-Formyltetrahydrofolate  (intracellular)
   Genes: SS1G_06759

23. 5,6,7,8-tetrahydrofolate:NADP+ oxidoreductase, EC 1.5.1.3
   2 H(+) + 2 NADPH + folate ⇌ 2 NADP(+) + (6S)-5,6,7,8-tetrahydrofolate  (intracellular)
   Genes: SS1G_08803

24. 5,6,7,8-tetrahydrofolate:NAD+ oxidoreductase, EC 1.5.1.3
   2 H(+) + 2 NADH(2-) + folate ⇌ (6S)-5,6,7,8-tetrahydrofolate + 2 NAD(+)  (intracellular)
   Genes: SS1G_08803

25. 5,10-Methylenetetrahydrofolate:D-alanine 2-hydroxymethyltransferase, EC 2.1.2.7
   D-alanine zwitterion + (6R)-5,10-methylenetetrahydrofolate + H2O ⇌ 2-methylserine zwitterion + (6S)-5,6,7,8-tetrahydrofolate  (intracellular)
   Genes: SS1G_03729 or SS1G_06759 or SS1G_11816

Genes: SS1G_04681, SS1G_03895, SS1G_12872, SS1G_08456, SS1G_03729, SS1G_11816, SS1G_06759, SS1G_06272, SS1G_07751, SS1G_08803, SS1G_02009, SS1G_09764, SS1G_07898, SS1G_09961, SS1G_03801, SS1G_04608, SS1G_10919